Two-component system - Myroides sp. A21
KEGG pathway myr02020
Organism: Myroides sp. A21 (Prokaryotes > Bacteria > Bacteroidota > Myroides)
The steps and any description are KEGG's general ones. This genome's genes are matched to them by orthology.
Class: Environmental Information Processing > Signal transduction

## Interactions and regulation (reference wiring, genes placed by orthology)
- Key: -> activation, -| inhibition, => induced expression, =| repressed expression, --- binding, -+- dissociation, ..> indirect effect, -/- lost interaction, ... state change.
- Orthophosphate is linked to MYRA21_0546 [phoR]/MYRA21_2734 [phoR] (relation type not given)
- MYRA21_0546 [phoR]/MYRA21_2734 [phoR] -> MYRA21_0921 [phoB1] (phosphorylation)
- MYRA21_0921 [phoB1] => phoA; phoD

## Genes
- MYRA21_0546: Histidine kinase-, DNA gyrase B-, and HSP90-like ATPase [K07636; EC 2.7.13.3]
- MYRA21_0920: His Kinase
- MYRA21_2734: Signal transduction histidine kinase [K07636; EC 2.7.13.3]
- MYRA21_0921: Response regulator consisting of a CheY-like receiver domain and a winged-helix DNA-binding domain [K07658]
- phoA (MYRA21_2811): Alkaline phosphatase [K01077; EC 3.1.3.1]
- phoD (MYRA21_1319): Phosphodiesterase/alkaline phosphatase [K01113; EC 3.1.3.1]
- [EC:3.1.3.1]
- pstS (MYRA21_3046): ABC-type phosphate transport system, periplasmic component [K02040]
- MYRA21_0547: Response regulator consisting of a CheY-like receiver domain and a winged-helix DNA-binding domain [K07659]
- MYRA21_3272: Outer membrane efflux protein [K07796]
- MYRA21_3273: RND family efflux transporter, MFP subunit [K07798]
- MYRA21_3346: RND family efflux transporter, MFP subunit [K07798]
- MYRA21_3271: AcrB/AcrD/AcrF family [K07787]
- MYRA21_2942: Uncharacterized protein required for cytochrome oxidase assembly [K02259; EC 1.17.99.9]
- dnaA (MYRA21_0001): chromosomal replication initiator protein DnaA [K02313]
- MYRA21_0723: TonB-linked outer membrane protein, SusC/RagA family [K19611]
- MYRA21_1913: TonB-dependent Receptor Plug Domain [K19611]
- MYRA21_0859: Histidine kinase-, DNA gyrase B-, and HSP90-like ATPase [K13532; EC 2.7.13.3]
- [EC:2.7.13.3]
- glnA (MYRA21_2871): glutamine synthetase [K01915; EC 6.3.1.2]
- MYRA21_2327: Response regulator containing CheY-like receiver [K07713]
- MYRA21_0277: acetyl-CoA acetyltransferase [K00626; EC 2.3.1.9]
- rpoN (MYRA21_1689): RNA polymerase, sigma 54 subunit, RpoN/SigL [K03092]
- MYRA21_2902: catabolite gene activator protein [K10914]
- glsA (MYRA21_0251): L-glutaminase [K01425; EC 3.5.1.2]
- MYRA21_0936: Cytochrome c551/c552 [K08738]
- MYRA21_3090: Cbb3-type cytochrome oxidase, subunit 1 [K00404; EC 7.1.1.9]
- MYRA21_3089: Cbb3-type cytochrome oxidase, cytochrome c subunit [K00405]
- MYRA21_2002: cytochrome c oxidase, cbb3-type, subunit I/cytochrome c oxidase, cbb3-type, subunit II [K15862; EC 7.1.1.9]
- MYRA21_2003: Cbb3-type cytochrome oxidase component FixQ [K00407]
- MYRA21_2004: Cytochrome c [K00406]
- MYRA21_0118: Outer membrane protein [K12340]
- MYRA21_0901: Outer membrane protein [K12340]
- MYRA21_1657: Outer membrane protein [K12340]
- MYRA21_1733: Outer membrane protein [K12340]
- MYRA21_1766: Outer membrane protein [K12340]
- MYRA21_2120: Outer membrane protein [K12340]
- MYRA21_2600: Outer membrane protein [K12340]
- MYRA21_2928: Outer membrane protein [K12340]
- MYRA21_3241: Outer membrane protein [K12340]
- MYRA21_0399: SLBB domain/Polysaccharide biosynthesis/export protein [K01991]
- MYRA21_0002: Protein-tyrosine-phosphatase [K25307; EC 3.1.3.48]
- MYRA21_0400: capsular exopolysaccharide family [K16692; EC 2.7.10.3]
- wecB (MYRA21_3377): UDP-N-acetylglucosamine 2-epimerase [K01791; EC 5.1.3.14]
- MYRA21_3376: nucleotide sugar dehydrogenase [K02472; EC 1.1.1.336]
- MYRA21_3442: RNA polymerase sigma factor, sigma-70 family [K23514]
- MYRA21_3236: FecR family protein [K07165]
- MYRA21_3440: FecR family protein [K07165]
- MYRA21_3443: FecR family protein [K07165]
- MYRA21_2019: Cytochrome c551/c552
